One subsystem of EMBL GEMs Bacillus drentensis FJAT 10044, a genome-scale metabolic model of Bacillus drentensis FJAT 10044: 4 reactions and 2 genes.
The model file names no subsystems; reactions are grouped by the subsystem or pathway that their identifiers have in BiGG, VMH, KEGG or MetaCyc, so a group may be only a fragment of its pathway.

- CoA + 4 H+ + O-Succinylbenzoyl-CoA <-> Succinyl-CoA + Benzoyl-CoA in the cytosol. Benzoylsuccinyl-CoA thiolase, no gene assigned.
- 4 H+ + Succinyl-CoA + Benzoate <-> Succinate + Benzoyl-CoA in the cytosol. Succinyl:benzoate CoA transferase, encoded by A6753_RS17235 [WP_066256136_1].
- 4-Hydroxybenzoate + Succinyl-CoA <-> Succinate + 4 hydroxybenoyl CoA in the cytosol. Succinyl:4-hydroxybenzoate CoA transferase, encoded by A6753_RS17235 [WP_066256136_1].
- H2O + NAD+ + Benzaldehyde -> 2 H+ + NADH + Benzoate in the cytosol. Benzaldehyde dehydrogenase (EC 1.2.1.29), encoded by WP_066252356.1.

Subsystem: Aromatic Compound degradation